Organism: Bacteroides reticulotermitis. Proteins placed by automatic annotation (unreviewed entries).

Member: 3-deoxy-8-phosphooctulonate synthase (EC 2.5.1.55). Genes: GGR06_002378 (A0A840D7Z1)
  D-arabinose 5-phosphate + phosphoenolpyruvate + H2O = 3-deoxy-alpha-D-manno-2-octulosonate-8-phosphate + phosphate [RHEA:14053]

Pathway: lipopolysaccharide biosynthesis (bacterial outer membrane biogenesis) in Bacteroides reticulotermitis.
